Target: Fgfr2
Organism: Mus musculus (translated from human by orthology)
Identifier: E9QK53

Regulation collected from pathway and interaction resources:
Fgfr2 activates Fgfr2 [DIP, HINT, IntAct, Lit-BM-17, PhosphoSite, SIGNOR, dbPTM, iPTMnet; PMID 19060208, 10830168, 11069186, 11390973, 12887919, 16384934, 17803937, 18056630, 21454610, 22057274, 22726438, 23871672, 28166054, 32278710, 33488969, 34780700, 36356320, 37270847, 38300868, 9700203, 18332103, 15629145, 19410646]
Fgf1 (Fibroblast growth factor 1) activates Fgfr2 [BioGRID, CellCall, CellChatDB, CellPhoneDB, CellTalkDB, DIP, DLRP, Fantom5, HINT, HPRD, ICELLNET, IntAct, KEGG, Lit-BM-17, Ramilowski2015, SIGNOR, SPIKE, STRING, SignaLink3, Wang, connectomeDB2020, iTALK; PMID 10618369, 16597617, 11069186, 14732692, 25772309, 10339576, 8663044, 11714710, 1697263, 22057274, 22955284, 23597563, 33961781, 7499435, 8576175, 25241761, 17145710, 21071413, 23331499]
Prkce (Protein kinase C epsilon type) inhibits (majority of sources) or activates Fgfr2 [ACSN, SIGNOR, Sparser, iPTMnet; PMID 11313945, 11447289, 11940581, 12040186, 12845332, 14585353, 15567848, 16488589, 17496910, 19568798, 19615955, 21386996, 6321473, 8321321, 23564461, 31146385]
Fgf2 (Fibroblast growth factor 2) activates Fgfr2 [CellCall, CellChatDB, CellPhoneDB, CellTalkDB, Cui2007, DLRP, Fantom5, HINT, HPMR, ICELLNET, IntAct, Lit-BM-17, REACH, Ramilowski2015, SIGNOR, SPIKE, STRING, SignaLink3, Wang, connectomeDB2020, iTALK; PMID 16597617, 25772309, 8663044, 10830168, 11390973, 1697263, 33961781, 10950949, 11121055, 17981115, 26267536, 18332103, 7687739, 17145710, 23331499]
Fgf7 (Fibroblast growth factor 7) activates Fgfr2 [CellCall, CellChatDB, CellPhoneDB, CellTalkDB, DIP, DLRP, Fantom5, HINT, HPMR, HPRD, ICELLNET, Lit-BM-17, Ramilowski2015, STRING, SignaLink3, Wang, connectomeDB2020, iTALK; PMID 16597617, 12591959, 25772309, 27192911, 7687739, 10339576, 10950949, 11121055, 8663044, 11714710, 7499435, 9582367, 1309608, 21071413, 23331499]
Fgf10 (Fibroblast growth factor 10) activates Fgfr2 [CellCall, CellChatDB, CellPhoneDB, CellTalkDB, DLRP, Fantom5, HINT, HPMR, HPRD, ICELLNET, Lit-BM-17, Ramilowski2015, SIGNOR, SPIKE, STRING, SignaLink3, Wang, connectomeDB2020, iTALK; PMID 16597617, 12591959, 25772309, 9582367, 10339576, 25241761, 8663044, 17145710, 21071413, 23331499]
Fgf8 activates Fgfr2 [CellCall, CellChatDB, CellTalkDB, DLRP, Fantom5, HINT, HPMR, HPRD, ICELLNET, Ramilowski2015, STRING, SignaLink3, Wang, connectomeDB2020, iTALK; PMID 16597617, 10751172, 25772309, 8663044, 16384934, 23331499]
Fos (Protein c-Fos) acts on Fgfr2 [ACSN; PMID 11274345, 12738796, 16393692, 17439715, 18039929, 8545107]
Jun (Transcription factor Jun) acts on Fgfr2 [ACSN; PMID 11274345, 12738796, 17439715, 18039929, 20506250, 8545107]
Pten (Phosphatidylinositol 3,4,5-trisphosphate 3-phosphatase and dual-specificity protein phosphatase PTEN) acts on Fgfr2 [ACSN, SIGNOR; PMID 10648629, 12040186, 15584861, 16288286, 17218262, 22891331]
Fgf17 (Fibroblast growth factor 17) activates Fgfr2 [CellCall, CellChatDB, CellTalkDB, DLRP, Fantom5, HPRD, ICELLNET, Ramilowski2015, SIGNOR, SignaLink3, Wang, connectomeDB2020, iTALK; PMID 16597617, 10751172, 25772309, 8663044, 23331499]
Fgf18 (Fibroblast growth factor 18) activates Fgfr2 [CellCall, CellChatDB, CellTalkDB, DLRP, Fantom5, HPRD, ICELLNET, Ramilowski2015, SIGNOR, SignaLink3, Wang, connectomeDB2020, iTALK; PMID 16597617, 10751172, 25772309, 8663044, 23331499]
Fgf22 (Fibroblast growth factor 22) activates Fgfr2 [CellCall, CellChatDB, CellPhoneDB, CellTalkDB, Fantom5, HPMR, ICELLNET, Ramilowski2015, Reactome, SignaLink3, Wang, connectomeDB2020, iTALK; PMID 16597617, 12591959, 25772309, 23331499, 8663044]
Fgf3 activates Fgfr2 [CellCall, CellChatDB, CellPhoneDB, CellTalkDB, DIP, DLRP, Fantom5, HPMR, HPRD, ICELLNET, Ramilowski2015, SIGNOR, STRING, SignaLink3, Wang, connectomeDB2020, iTALK; PMID 16597617, 25772309, 7592624, 8663044, 23331499]
Fgf4 (Fibroblast growth factor 4) activates Fgfr2 [CellCall, CellChatDB, CellTalkDB, DLRP, Fantom5, HPMR, HPRD, ICELLNET, Ramilowski2015, SIGNOR, STRING, SignaLink3, Wang, connectomeDB2020, iTALK; PMID 16597617, 11486033, 25772309, 8663044, 23331499]
Fgf5 (Fibroblast growth factor 5) activates Fgfr2 [CellCall, CellChatDB, CellTalkDB, DLRP, Fantom5, HPMR, HPRD, ICELLNET, Ramilowski2015, SIGNOR, Wang, connectomeDB2020, iTALK; PMID 16597617, 11876253, 25772309, 8386828]
Fgf6 (Fibroblast growth factor 6) activates Fgfr2 [CellCall, CellChatDB, CellTalkDB, DLRP, Fantom5, HPRD, ICELLNET, Ramilowski2015, SIGNOR, STRING, SignaLink3, Wang, connectomeDB2020, iTALK; PMID 16597617, 25772309, 8663044, 23331499]
Fgf9 (Fibroblast growth factor 9) acts on Fgfr2 [CellCall, CellChatDB, CellTalkDB, DLRP, Fantom5, HPMR, HPRD, ICELLNET, Ramilowski2015, STRING, Wang, connectomeDB2020, iTALK; PMID 16597617, 25772309, 8576175, 8663044]
Spry2 (Protein sprouty homolog 2) acts on Fgfr2 [ACSN, Wang; PMID 11447289, 11997436, 15173823, 17496910]
Fgf23 (Fibroblast growth factor 23) activates Fgfr2 [CellCall, CellTalkDB, Fantom5, HPMR, HPRD, Ramilowski2015, Reactome, Wang, connectomeDB2020, iTALK; PMID 16597617, 12032146, 16081635]
Fgfr1 (Fibroblast growth factor receptor 1) acts on Fgfr2 [HINT, IntAct, NetworKIN; PMID 33961781, 35384245, 17570479]
Cbl (E3 ubiquitin-protein ligase CBL) inhibits Fgfr2 [ACSN, Cui2007, Wang; PMID 10514377, 17635922]
Cblb (E3 ubiquitin-protein ligase CBL-B) inhibits Fgfr2 [ACSN, Wang; PMID 10514377, 17635922]
Cblc (E3 ubiquitin-protein ligase CBL-C) inhibits Fgfr2 [ACSN, Wang; PMID 10514377, 17635922]
E2f1 (Transcription factor E2F1) activates Fgfr2 [ACSN, SPIKE; PMID 12944911, 18319725]
Fgf15 (Fibroblast growth factor 15) activates Fgfr2 [CellCall, CellChatDB, CellTalkDB, DLRP, ICELLNET, LRdb, Ramilowski2015, Wang, connectomeDB2020, iTALK; PMID 16597617, 25772309]
Fgf16 (Fibroblast growth factor 16) activates Fgfr2 [CellCall, CellChatDB, CellTalkDB, DLRP, ICELLNET, LRdb, Ramilowski2015, Wang, connectomeDB2020, iTALK; PMID 16597617, 25772309]
Fgf20 (Fibroblast growth factor 20) activates Fgfr2 [CellCall, CellChatDB, CellTalkDB, Cellinker, ICELLNET, LRdb, Wang, connectomeDB2020; PMID 16597617, 25772309]
Ccn2 (CCN family member 2) acts on Fgfr2 [connectomeDB2020; PMID 23142580]
Dusp3 (Dual specificity protein phosphatase 3) acts on Fgfr2 [DEPOD; PMID 1281549]
Epha4 (Ephrin type-A receptor 4) acts on Fgfr2 [HPRD, PhosphoPoint; PMID 16365308]
Fcer2 (Low affinity immunoglobulin epsilon Fc receptor) acts on Fgfr2 [CellPhoneDB, ICELLNET; PMID 35922511]
Fgf11 (Fibroblast growth factor 11) acts on Fgfr2 [CellTalkDB, DLRP, LRdb, Wang, iTALK; PMID 16597617]
Fgf12 (Fibroblast growth factor 12) acts on Fgfr2 [CellTalkDB, DLRP, LRdb, Wang, iTALK; PMID 16597617]
Fgf13 (Fibroblast growth factor 13) acts on Fgfr2 [CellTalkDB, DLRP, LRdb, Wang, iTALK; PMID 16597617]
Fgf14 acts on Fgfr2 [CellTalkDB, DLRP, LRdb, Wang, iTALK; PMID 16597617]
Fgf21 (Fibroblast growth factor 21) activates Fgfr2 [CellCall, CellTalkDB, Fantom5, STRING, Wang, iTALK; PMID 16597617]
L1cam acts on Fgfr2 [CellTalkDB, Fantom5, STRING, iTALK; PMID 32196115]
Mapk3 (Mitogen-activated protein kinase 3) inhibits Fgfr2 [PhosphoSite, Wang; PMID 31146385]
Ncam1 acts on Fgfr2 [CellTalkDB, Fantom5, STRING, Wang, iTALK; PMID 12121226]
Pak4 (Serine/threonine-protein kinase PAK 4) acts on Fgfr2 [HPRD, PhosphoPoint; PMID 12529371]
Pf4 (Platelet factor 4) activates Fgfr2 [CellTalkDB, Fantom5, HPMR, Ramilowski2015, Wang, connectomeDB2020, iTALK; PMID 9558385]
Ptpn11 (Tyrosine-protein phosphatase non-receptor type 11) inhibits Fgfr2 [SIGNOR, Wang; PMID 23420874]
Src (Proto-oncogene tyrosine-protein kinase Src) inhibits Fgfr2 [InnateDB, Wang; PMID 18840094]
Timp1 (Metalloproteinase inhibitor 1) acts on Fgfr2 [CellTalkDB; PMID 32103204]
Signalling regulators without a cited paper, each activates Fgfr2: Egf, Igf1, Ins1, Ins2, Pdgfa, Pdgfb, Pdgfc, Pdgfd, Tgfa, Tia1 [Wang]; Klb [CellChatDB-cofactors]; Sdc2 [Cui2007, Wang]
Signalling regulators without a cited paper, each inhibits Fgfr2: Il17rd [CellChatDB-cofactors]; Itch, Mdm2, Nedd4, Nedd4l, Rnf41, Smurf1, Smurf2, Traf6, Wwp1 [Wang]; Mapk1 [PhosphoSite, Reactome, Wang]
Signalling regulators without a cited paper, each acts on Fgfr2: Rps27a, Uba52, Ubb, Ubc [Reactome]
Runx2 (Runt-related transcription factor 2) induces transcription of Fgfr2 [ExTRI, GEREDB, NTNU.Curated; PMID 15829502, 19259985, 22972545]
Twist1 (Twist-related protein 1) induces transcription of Fgfr2 [ExTRI, GEREDB, NTNU.Curated; PMID 15829502, 20564211, 22972545]
E2f1 (Transcription factor E2F1) induces transcription of Fgfr2 [PAZAR, TFactS, DoRothEA confidence D; PMID 12944911]
E2f2 (Transcription factor E2F2) induces transcription of Fgfr2 [GEREDB, NTNU.Curated, TFactS; PMID 12944911]
E2f3 induces transcription of Fgfr2 [ExTRI, GEREDB, NTNU.Curated, TFactS; PMID 12944911]
E2f4 (Transcription factor E2F4) induces transcription of Fgfr2 [ExTRI, NTNU.Curated; PMID 12944911]
E2f5 (Transcription factor E2F5) induces transcription of Fgfr2 [ExTRI, NTNU.Curated; PMID 12944911]
Nanog (Homeobox protein NANOG) represses transcription of Fgfr2 [ReMap, SIGNOR, DoRothEA confidence D; PMID 23839044]
Tcf3 induces transcription of Fgfr2 [ExTRI, NTNU.Curated; PMID 22972545]